Molybdopterin biosynthesis in Allopontixanthobacter sediminis

Class: Cofactor biosynthesis. Proteins placed by automatic annotation (unreviewed entries).

Member: molybdopterin synthase (EC 2.8.1.12). Genes: GRI65_13475 (A0A845B511)
  2 [molybdopterin-synthase sulfur-carrier protein]-C-terminal-Gly-aminoethanethioate + cyclic pyranopterin phosphate + H2O = molybdopterin + 2 [molybdopterin-synthase sulfur-carrier protein]-C-terminal Gly-Gly + 2 H(+) [RHEA:26333]
Member: molybdopterin molybdotransferase (EC 2.10.1.1). Genes: GRI65_03625 (A0A845B032)
  adenylyl-molybdopterin + molybdate = Mo-molybdopterin + AMP + H(+) [RHEA:35047]
Member: GTP 3',8-cyclase (EC 4.1.99.22). Genes: moaA (GRI65_13465, A0A845B4W3)
  GTP + AH2 + S-adenosyl-L-methionine = (8S)-3',8-cyclo-7,8-dihydroguanosine 5'-triphosphate + 5'-deoxyadenosine + L-methionine + A + H(+) [RHEA:49576]
Member: cyclic pyranopterin monophosphate synthase (EC 4.6.1.17). Genes: moaC (GRI65_03630, A0A845B281)
  (8S)-3',8-cyclo-7,8-dihydroguanosine 5'-triphosphate = cyclic pyranopterin phosphate + diphosphate [RHEA:49580]
Other members. Genes: moaB (GRI65_03230, A0A845AZS8)
